Organism: Embleya scabrispora. Proteins placed by automatic annotation (unreviewed entries).

Sub-pathway: chorismate from D-erythrose 4-phosphate and phosphoenolpyruvate
Step 1 of 7: 3-deoxy-7-phosphoheptulonate synthase (EC 2.5.1.54). Genes: B4N89_05260 (A0A1T3NUT2), B4N89_22090 (A0A1T3P2X3)
  D-erythrose 4-phosphate + phosphoenolpyruvate + H2O = 7-phospho-2-dehydro-3-deoxy-D-arabino-heptonate + phosphate [RHEA:14717]
Step 2 of 7: 3-dehydroquinate synthase (EC 4.2.3.4). Genes: aroB (B4N89_03565, A0A1T3NTI3)
  7-phospho-2-dehydro-3-deoxy-D-arabino-heptonate = 3-dehydroquinate + phosphate [RHEA:21968]
Step 3 of 7: 3-dehydroquinate dehydratase (EC 4.2.1.10). Genes: aroQ (B4N89_03560, A0A1T3NTN7)
  3-dehydroquinate = 3-dehydroshikimate + H2O [RHEA:21096]
Step 5 of 7: shikimate kinase (EC 2.7.1.71). Genes: aroK (B4N89_03570, A0A1T3NTY1)
  shikimate + ATP = 3-phosphoshikimate + ADP + H(+) [RHEA:13121]
Step 6 of 7: 3-phosphoshikimate 1-carboxyvinyltransferase (EC 2.5.1.19). Genes: aroA (B4N89_09815, A0A1T3P7I6)
  3-phosphoshikimate + phosphoenolpyruvate = 5-O-(1-carboxyvinyl)-3-phosphoshikimate + phosphate [RHEA:21256]
Step 7 of 7: chorismate synthase (EC 4.2.3.5). Genes: aroC (B4N89_03575, A0A1T3NU28)
  5-O-(1-carboxyvinyl)-3-phosphoshikimate = chorismate + phosphate [RHEA:21020]

Pathway: chorismate biosynthesis (metabolic intermediate biosynthesis) in Embleya scabrispora.
